A KEGG organism pathway
Organism: Melitaea cinxia (Glanville fritillary) (Eukaryotes > Animals > Insects > Lepidoptera)
The steps and any description are KEGG's general ones. This genome's genes are matched to them by orthology.

Reaction sequence 1
1) UDP-glucose <=> UDP-glucuronate. UDP-glucose + H2O + 2 NAD+ <=> UDP-glucuronate + 2 NADH + 2 H+ (R00286, EC 1.1.1.22). Catalysed by UDPglucose 6-dehydrogenase: sgl (123667183).
2) UDP-glucuronate <=> beta-D-Glucuronoside. UDP-glucuronate + ROH <=> UDP + beta-D-Glucuronoside (R01383, EC 2.4.1.17). Catalysed by glucuronosyltransferase: 123653457, 123653869, 123655721, 123655726, 123655789, UGT39C1 (123656640), UGT39B1 (123656641), UGT44A1 (123661168), 123661169, 123661745, UGT47A1 (123662036), Ugt2 (123662165), 123664229, 123664230, 123664433, 123664451, 123664452, 123664453, 123664455, 123664456, 123664459, 123664461, 123664526, 123664528, 123664529, 123664595, 123664600, 123664603, 123664604, 123664667, 123664669, 123664703, 123664748, 123666767, 123666875.
3) beta-D-Glucuronoside => D-Glucuronate. H2O + beta-D-Glucuronoside <=> D-Glucuronate + Alcohol (R01478, EC 3.2.1.31). Catalysed by beta-glucuronidase: 123656590.
4) D-Glucuronate <=> L-Gulonate. L-Gulonate + NADP+ <=> D-Glucuronate + NADPH + H+ (R01481, EC 1.1.1.2). Catalysed by alcohol dehydrogenase (NADP+): 123662037, 123662538.
5) L-Gulonate <=> 3-Dehydro-L-gulonate. L-Gulonate + NAD+ <=> 3-Dehydro-L-gulonate + NADH + H+ (R02640, EC 1.1.1.45). Catalysed by L-gulonate 3-dehydrogenase: 123654539, 123654606, 123654607.
6) 3-Dehydro-L-gulonate <=> L-Xylulose. 3-Dehydro-L-gulonate <=> L-Xylulose + CO2 (R01905, EC 4.1.1.34). Catalysed by dehydro-L-gulonate decarboxylase: 123654113.
7) L-Xylulose <=> Xylitol. Xylitol + NADP+ <=> L-Xylulose + NADPH + H+ (R01904, EC 1.1.1.10). Catalysed by L-xylulose reductase: 123657059, 123657060.
8) Xylitol <=> D-Xylulose. Xylitol + NAD+ <=> D-Xylulose + NADH + H+ (R01896, EC 1.1.1.14). Catalysed by L-iditol 2-dehydrogenase: 123658793, 123659053.
9) D-Xylulose <=> D-Xylulose 5-phosphate. ATP + D-Xylulose <=> ADP + D-Xylulose 5-phosphate (R01639, EC 2.7.1.17). Catalysed by xylulokinase: 123657990.

Further reactions
- D-Glucose 1-phosphate => UDP-glucose. UTP + D-Glucose 1-phosphate <=> Diphosphate + UDP-glucose (R00289, EC 2.7.7.9). Catalysed by UTP--glucose-1-phosphate uridylyltransferase: UGP (123664090).
- Xylitol <=> D-Xylose. Xylitol + NADP+ <=> D-Xylose + NADPH + H+ (R01431, EC 1.1.1.21). Catalysed by aldehyde reductase: 123666717, 123666749, 123667027, 123667289.
- D-Xylose => D-Xylonolactone. D-Xylose + NADP+ <=> D-Xylonolactone + NADPH + H+ (R01430, EC 1.1.1.179). Catalysed by dihydrodiol dehydrogenase / D-xylose 1-dehydrogenase (NADP): 123657672, 123669943.
- D-Xylose <=> D-Xylulose (R01432, EC 5.3.1.5). Catalysed by xylose isomerase: 123659440.
- D-Ribulose 5-phosphate <=> D-Xylulose 5-phosphate (R01529, EC 5.1.3.1). Catalysed by ribulose-phosphate 3-epimerase: Rpe (123655286).
- D-Ribulose <=> D-Ribulose 5-phosphate. ATP + D-Ribulose <=> ADP + D-Ribulose 5-phosphate (R01526, EC 2.7.1.47). Catalysed by D-ribulokinase: 123656715.
- L-Arabitol <=> L-Arabinose. L-Arabitol + NAD+ <=> L-Arabinose + NADH + H+ (R01758, EC 1.1.1.21). Catalysed by aldehyde reductase: 123666717, 123666749, 123667027, 123667289.
- L-Arabitol <=> L-Arabinose. L-Arabitol + NADP+ <=> L-Arabinose + NADPH + H+ (R01759, EC 1.1.1.21). Catalysed by aldehyde reductase: 123666717, 123666749, 123667027, 123667289.
- D-Arabitol <=> D-Xylulose. D-Arabitol + NADP+ <=> D-Xylulose + NADPH + H+ (R07143, EC 1.1.1.287). Catalysed by D-arabinitol dehydrogenase (NADP+): 123668176.
- D-Arabitol <=> D-Ribulose. D-Arabitol + NADP+ <=> D-Ribulose + NADPH + H+ (R07144, EC 1.1.1.287). Catalysed by D-arabinitol dehydrogenase (NADP+): 123668176.

The pathway described above: Pentose and glucuronate interconversions - Melitaea cinxia (Glanville fritillary)
KEGG pathway mcix00040
Class: Metabolism > Carbohydrate metabolism

Modules complete in this genome
- Glucuronate pathway (uronate pathway) (M00014)
